AGORA2 Bacteroides uniformis ERR1022360: Purine catabolism
Organism: Bacteroides uniformis ERR1022360
8 reactions and 7 genes.

1. 5aizc decarboxylase (5AIZCDC), EC 4.1.1.21
   5-amino-1-(5-phospho-D-ribosyl)imidazole-4-carboxylate + H+ => 5-amino-1-(5-phospho-D-ribosyl)imidazole + CO2  (cytosol)
   Genes: (unknown gene and ERR1022360.contigs.RAST.CDS.1067) or ERR1022360.contigs.RAST.CDS.1067

2. 5-Nucleotidase (IMP) (NTD11), EC 3.1.3.5, 3.1.3.99
   H2O + IMP => Inosine + phosphate  (cytosol)
   Genes: ERR1022360.contigs.RAST.CDS.2236 or ERR1022360.contigs.RAST.CDS.1706 or ERR1022360.contigs.RAST.CDS.2237

3. Purine-Nucleoside Phosphorylase (Inosine) (PUNP5), EC 2.4.2.1, 2.4.2.15
   Inosine + phosphate <=> Hypoxanthine + alpha-D-Ribose 1-phosphate  (cytosol)
   Genes: ERR1022360.contigs.RAST.CDS.2956 or ERR1022360.contigs.RAST.CDS.2362

4. Purine-Nucleoside Phosphorylase (Deoxyinosine) (PUNP6), EC 2.4.2.1, 2.4.2.4
   Deoxyinosine + phosphate <=> 2-Deoxy-D-ribose 1-phosphate + Hypoxanthine  (cytosol)
   Genes: ERR1022360.contigs.RAST.CDS.2362 or ERR1022360.contigs.RAST.CDS.2956

5. Purine-Nucleoside Phosphorylase (Deoxyadenosine) (PUNP2), EC 2.4.2.1
   2-deoxyadenosine + phosphate <=> 2-Deoxy-D-ribose 1-phosphate + Adenine  (cytosol)
   Genes: ERR1022360.contigs.RAST.CDS.2362 or ERR1022360.contigs.RAST.CDS.2956

6. Purine-Nucleoside Phosphorylase (Deoxyguanosine) (PUNP4), EC 2.4.2.1, 2.4.2.4
   Deoxyguanosine + phosphate <=> 2-Deoxy-D-ribose 1-phosphate + Guanine  (cytosol)
   Genes: ERR1022360.contigs.RAST.CDS.2362 or ERR1022360.contigs.RAST.CDS.2956

7. Purine-Nucleoside Phosphorylase (Guanosine) (PUNP3), EC 2.4.2.1, 2.4.2.15
   Guanosine + phosphate <=> Guanine + alpha-D-Ribose 1-phosphate  (cytosol)
   Genes: ERR1022360.contigs.RAST.CDS.2956 or ERR1022360.contigs.RAST.CDS.2362

8. Xanthine phosphoribosyltransferase, reversible (XPPTr), EC 2.4.2.22, 2.4.2.8
   Diphosphate + Xanthosine 5-phosphate <=> 5-Phospho-alpha-D-ribose 1-diphosphate + Xanthine  (cytosol)
   Genes: ERR1022360.contigs.RAST.CDS.1758

Genes: ERR1022360.contigs.RAST.CDS.1067, ERR1022360.contigs.RAST.CDS.2236, ERR1022360.contigs.RAST.CDS.1706, ERR1022360.contigs.RAST.CDS.2237, ERR1022360.contigs.RAST.CDS.2362, ERR1022360.contigs.RAST.CDS.2956, ERR1022360.contigs.RAST.CDS.1758